L-leucine biosynthesis in Falsiroseomonas bella

Class: Amino-acid biosynthesis. Proteins placed by automatic annotation (unreviewed entries).

Sub-pathway: L-leucine from 3-methyl-2-oxobutanoate
Step 1 of 4: 2-isopropylmalate synthase (EC 2.3.3.13). Genes: leuA (DFH01_10235, A0A317FI51)
  3-methyl-2-oxobutanoate + acetyl-CoA + H2O = (2S)-2-isopropylmalate + CoA + H(+) [RHEA:21524]
Step 2 of 4: 3-isopropylmalate dehydratase (EC 4.2.1.33). Genes: leuC (DFH01_16940, A0A317F820), leuD (DFH01_16945, A0A317FA06), leuC (DFH01_17225, A0A317FBJ3), leuD (DFH01_14865, A0A317FC74), leuD (DFH01_17230, A0A317FCV6), leuC (DFH01_14870, A0A317FFX7)
  (2R,3S)-3-isopropylmalate = (2S)-2-isopropylmalate [RHEA:32287]
Step 3 of 4: 3-isopropylmalate dehydrogenase (EC 1.1.1.85). Genes: leuB (DFH01_14860, A0A317FBG2)
  (2R,3S)-3-isopropylmalate + NAD(+) = 4-methyl-2-oxopentanoate + CO2 + NADH [RHEA:32271]
Step 4 of 4: branched-chain-amino-acid transaminase (EC 2.6.1.42). Genes: DFH01_22270 (A0A317F761), ilvE (DFH01_01165, A0A317FFU6)
  L-leucine + 2-oxoglutarate = 4-methyl-2-oxopentanoate + L-glutamate [RHEA:18321]
  L-valine + 2-oxoglutarate = 3-methyl-2-oxobutanoate + L-glutamate [RHEA:24813]
  L-isoleucine + 2-oxoglutarate = (S)-3-methyl-2-oxopentanoate + L-glutamate [RHEA:24801]
Step 4 of 4: branched-chain-amino-acid transaminase (EC 2.6.1.42). Genes: ilvE (DFH01_18545, A0A317FDH0)
  L-isoleucine + 2-oxoglutarate = (S)-3-methyl-2-oxopentanoate + L-glutamate [RHEA:24801]
  L-leucine + 2-oxoglutarate = 4-methyl-2-oxopentanoate + L-glutamate [RHEA:18321]
  L-valine + 2-oxoglutarate = 3-methyl-2-oxobutanoate + L-glutamate [RHEA:24813]
Step 4 of 4: branched-chain-amino-acid transaminase (EC 2.6.1.42). Genes: ilvE (DFH01_08545, A0A317FI93)
  L-valine + 2-oxoglutarate = 3-methyl-2-oxobutanoate + L-glutamate [RHEA:24813]
  L-isoleucine + 2-oxoglutarate = (S)-3-methyl-2-oxopentanoate + L-glutamate [RHEA:24801]
  L-leucine + 2-oxoglutarate = 4-methyl-2-oxopentanoate + L-glutamate [RHEA:18321]
